D-glucarate degradation in Sinorhizobium mexicanum

Class: Carbohydrate acid metabolism. Proteins placed by automatic annotation (unreviewed entries).

Sub-pathway: 2,5-dioxopentanoate from D-glucarate
Step 2 of 2: 5-dehydro-4-deoxyglucarate dehydratase (EC 4.2.1.41). Genes: kdgD (FKV68_25865, A0A859QRQ7)
  5-dehydro-4-deoxy-D-glucarate + H(+) = 2,5-dioxopentanoate + CO2 + H2O [RHEA:24608]
